Organism: Hydrogenophaga PBC, genome GCF_000263795.2 (Betaproteobacteria); 10 of 11 orthologous groups of one pathway present.

- PrsA, Phosphoribosylpyrophosphate synthetase (COG0462; EC 2.7.6.1): Q5W_RS09935 (WP_069902859.1, 299 aa), Q5W_RS15545 (WP_009519902.1, 324 aa)
  D-ribose 5-phosphate + ATP = 5-phospho-alpha-D-ribose 1-diphosphate + AMP + H(+)
- HisG, ATP phosphoribosyltransferase (COG0040; EC 2.4.2.17): Q5W_RS02275 (WP_009516473.1, 215 aa)
  1-(5-phospho-beta-D-ribosyl)-ATP + diphosphate = 5-phospho-alpha-D-ribose 1-diphosphate + ATP
- HisI2, Phosphoribosyl-ATP pyrophosphohydrolase (COG0140; EC 3.6.1.31): Q5W_RS02315 (WP_009516481.1, 122 aa)
  1-(5-phospho-beta-D-ribosyl)-ATP + H2O = 1-(5-phospho-beta-D-ribosyl)-5'-AMP + diphosphate + H(+)
- HisI1, Phosphoribosyl-AMP cyclohydrolase (COG0139; EC 3.5.4.19): Q5W_RS02310 (WP_009516480.1, 129 aa)
  1-(5-phospho-beta-D-ribosyl)-5'-AMP + H2O = 1-(5-phospho-beta-D-ribosyl)-5-[(5-phospho-beta-D-ribosylamino)methylideneamino]imidazole-4-carboxamide
- HisA, Phosphoribosylformimino-5-aminoimidazole carboxamide ribonucleotide (ProFAR) isomerase (COG0106; EC 5.3.1.16): Q5W_RS02300 (WP_009516478.1, 246 aa)
  1-(5-phospho-beta-D-ribosyl)-5-[(5-phospho-beta-D-ribosylamino)methylideneamino]imidazole-4-carboxamide = 5-[(5-phospho-1-deoxy-D-ribulos-1-ylimino)methylamino]-1-(5-phospho-beta-D-ribosyl)imidazole-4-carboxamide
- HisF, Imidazole glycerol-phosphate, synthase subunit (COG0107; EC 4.3.2.10): Q5W_RS02305 (WP_009516479.1, 253 aa), Q5W_RS21520 (WP_009519368.1, 261 aa)
  5-[(5-phospho-1-deoxy-D-ribulos-1-ylimino)methylamino]-1-(5-phospho-beta-D-ribosyl)imidazole-4-carboxamide + L-glutamine = D-erythro-1-(imidazol-4-yl)glycerol 3-phosphate + 5-amino-1-(5-phospho-beta-D-ribosyl)imidazole-4-carboxamide + L-glutamate + H(+)
- HisH, Imidazole glycerol-phosphate synthase, glutamine amidotransferase subunit (COG0118; EC 4.3.2.10): Q5W_RS02295 (WP_009516477.1, 219 aa), Q5W_RS21515 (WP_009519367.1, 204 aa)
  5-[(5-phospho-1-deoxy-D-ribulos-1-ylimino)methylamino]-1-(5-phospho-beta-D-ribosyl)imidazole-4-carboxamide + L-glutamine = D-erythro-1-(imidazol-4-yl)glycerol 3-phosphate + 5-amino-1-(5-phospho-beta-D-ribosyl)imidazole-4-carboxamide + L-glutamate + H(+)
- HisB2, Imidazole glycerol-phosphate dehydratase (COG0131; EC 4.2.1.19): Q5W_RS02290 (WP_009516476.1, 209 aa)
  D-erythro-1-(imidazol-4-yl)glycerol 3-phosphate = 3-(imidazol-4-yl)-2-oxopropyl phosphate + H2O
- HisB1/GmhB, Histidinol phosphatase, HAD superfamily (COG0241; EC 3.1.3.15): Q5W_RS00040 (WP_009516615.1, 192 aa)
  L-histidinol phosphate + H2O = L-histidinol + phosphate
- HisD, Histidinol dehydrogenase (COG0141; EC 1.1.1.23): Q5W_RS02280 (WP_009516474.1, 466 aa)
  L-histidinol + 2 NAD(+) + H2O = L-histidine + 2 NADH + 3 H(+)
Not found in this genome: HIS2 (COG1387)

Pathway or system: Histidine biosynthesis.
